A KEGG organism pathway
Organism: Thermomonospora curvata (Prokaryotes > Bacteria > Actinomycetota > Thermomonospora)
Genes are placed on KEGG's reference pathway by orthology. The organism may not use every step.

Reactions:
* Deoxynogalonate => Nogalonate. Deoxynogalonate + Oxygen <=> Nogalonate + H2O (R09327, EC 1.13.12.22). Catalysed by deoxynogalonate / 12-deoxyaklanonic acid monooxygenase: Tcur_2800.
* 12-Deoxyaklanonic acid => Aklanonate. 12-Deoxyaklanonic acid + Oxygen <=> Aklanonate + H2O (R06679, EC 1.13.12.-). Catalysed by deoxynogalonate / 12-deoxyaklanonic acid monooxygenase: Tcur_2800.
* 7,9,12-Octaketide intermediate 3 => Octaketide bicyclic intermediate. 7,9,12-Octaketide intermediate 3 <=> Octaketide bicyclic intermediate + H2O (R09305, EC 4.-.-.-). Catalysed by cyclase: Tcur_2765, Tcur_4662.

The pathway described above: Biosynthesis of type II polyketide products - Thermomonospora curvata
KEGG pathway tcu01057
Class: Metabolism > Metabolism of terpenoids and polyketides
